Transport, extracellular in Micromonospora inyonensis DSM 46123
Subsystem of EMBL GEMs Micromonospora inyonensis DSM 46123, a genome-scale metabolic model of Micromonospora inyonensis DSM 46123. It holds 25 reactions and 25 genes.
The model file names no subsystems; reactions are grouped by the subsystem or pathway that their identifiers have in BiGG, VMH, KEGG or MetaCyc, so a group may be only a fragment of its pathway.

1. 4 aminobutyrate reversible transport in via proton symport
   4-Aminobutanoate [extracellular space] + H+ [extracellular space] <=> 4-Aminobutanoate [cytosol] + H+ [cytosol]
   Genes: WP_091463231.1

2. Acetaldehyde reversible transport
   Acetaldehyde [extracellular space] <=> Acetaldehyde [cytosol]
   Genes: none (spontaneous)

3. D arabinose reversible transport
   D Arabinose [extracellular space] <=> D Arabinose [cytosol]

4. L arganine reversible transport via proton symport
   L-Arginine [extracellular space] + H+ [extracellular space] => L-Arginine [cytosol] + H+ [cytosol]
   Genes: WP_091457761.1

5. Benzoate transport (diffusion)
   Benzoate [extracellular space] <=> Benzoate [cytosol]
   Genes: none (spontaneous)

6. CAATPS
   ATP [cytosol] + 2 Calcium [cytosol] + H2O [cytosol] => ADP [cytosol] + Phosphate [cytosol] + 2 Calcium [extracellular space] + H+ [extracellular space]
   Genes: WP_091454132.1

7. CO2 transporter via diffusion
   CO2 [extracellular space] <=> CO2 [cytosol]
   Genes: none (spontaneous)

8. Deoxyribose transport via ABC system
   ATP [cytosol] + H2O [cytosol] + Deoxyribose [extracellular space] => ADP [cytosol] + H+ [cytosol] + Phosphate [cytosol] + Deoxyribose [cytosol]
   Genes: WP_091455828.1 and WP_091460588.1 and WP_091461468.1 and WP_091461470.1

9. D-glucose transport in via proton symport
   D-Glucose [extracellular space] + H+ [extracellular space] => D-Glucose [cytosol] + H+ [cytosol]
   Genes: WP_091459552.1

10. Guanine reversible transport via proton symport
   Guanine [extracellular space] + H+ [extracellular space] => Guanine [cytosol] + H+ [cytosol]
   Genes: WP_091455566.1

11. H2O transport via diffusion
   H2O [extracellular space] <=> H2O [cytosol]
   Genes: none (spontaneous)

12. H2St
   Hydrogen sulfide [extracellular space] <=> Hydrogen sulfide [cytosol]
   Genes: none (spontaneous)

13. Hypoxanthine reversible transport via proton symport
   H+ [extracellular space] + Hypoxanthine [extracellular space] => H+ [cytosol] + Hypoxanthine [cytosol]
   Genes: WP_091455566.1

14. Potassium reversible transport  via proton symport
   H+ [extracellular space] + Potassium [extracellular space] => H+ [cytosol] + Potassium [cytosol]
   Genes: WP_091452173.1 or WP_091457861.1 or WP_091460725.1 or (WP_091452170.1 and WP_091452173.1)

15. L lactate reversible transport via proton symport
   H+ [extracellular space] + L-Lactate [extracellular space] <=> H+ [cytosol] + L-Lactate [cytosol]
   Genes: WP_091451629.1

16. Melibiose transport in via symport
   H+ [extracellular space] + Melibiose [extracellular space] => H+ [cytosol] + Melibiose [cytosol]

17. Sodium proton antiporter  HNA is 11
   Sodium [cytosol] + H+ [extracellular space] => H+ [cytosol] + Sodium [extracellular space]
   Genes: WP_091459940.1 or WP_091462370.1 or WP_091462843.1 or WP_091463193.1 or WP_091463195.1 or WP_091463196.1 or WP_091464351.1

18. Ammonia reversible transport
   Ammonium [extracellular space] <=> Ammonium [cytosol]
   Genes: WP_091458336.1 (can also be spontaneous)

19. NO transport (diffusion)
   Nitric oxide [extracellular space] <=> Nitric oxide [cytosol]

20. O2 transport  diffusion
   O2 [extracellular space] <=> O2 [cytosol]
   Genes: none (spontaneous)

21. Pantothenate reversible transport via proton symport
   H+ [extracellular space] + (R)-Pantothenate [extracellular space] <=> H+ [cytosol] + (R)-Pantothenate [cytosol]
   Genes: WP_091453811.1

22. L proline reversible transport via proton symport
   H+ [extracellular space] + L-Proline [extracellular space] <=> H+ [cytosol] + L-Proline [cytosol]
   Genes: WP_091459642.1 or WP_091460674.1

23. Putrescine transport in via proton symport, reversible
   H+ [extracellular space] + Putrescine [extracellular space] => H+ [cytosol] + Putrescine [cytosol]

24. Pyruvate transport in via proton symport
   H+ [extracellular space] + Pyruvate [extracellular space] <=> H+ [cytosol] + Pyruvate [cytosol]
   Genes: WP_091451629.1

25. Spermidine transport out via proton antiport
   Spermidine [cytosol] + H+ [extracellular space] => H+ [cytosol] + Spermidine [extracellular space]